Organism: Vagococcus hydrophili. Proteins placed by automatic annotation (unreviewed entries).

Member: UTP--glucose-1-phosphate uridylyltransferase (EC 2.7.7.9). Genes: galU (G7082_00615, A0A6G8APY1)
  alpha-D-glucose 1-phosphate + UTP + H(+) = UDP-alpha-D-glucose + diphosphate [RHEA:19889]

Pathway: nucleotide-sugar metabolism (carbohydrate metabolism) in Vagococcus hydrophili.
